One subsystem of L1_c (haecon-GEM), a genome-scale metabolic model of Haemonchus contortus: 11 reactions and 12 genes.

1. ATP:CDP phosphotransferase, EC 2.7.4.6
   ADP + CTP ⇌ ATP + CDP  (mitochondria)
   Genes: V3C99_006384

2. ATP:dUDP phosphotransferase, EC 2.7.4.6
   ADP + dUTP ⇌ ATP + dUDP  (cytosol)
   Genes: V3C99_006384

3. NADPH:oxidized-thioredoxin oxidoreductase, EC 1.8.1.9
   H+ + NADPH + oxidized thioredoxin → NADP+ + thioredoxin  (cytosol)
   Genes: V3C99_009732

4. ATP:UMP phosphotransferase, EC 2.7.4.14, 2.7.4.4
   ADP + UDP ⇌ ATP + UMP  (cytosol)
   Genes: V3C99_013510

5. uridine 5'-monophosphate phosphohydrolase, EC 3.1.3.5
   H2O + UMP → Pi + uridine  (cytosol)
   Genes: V3C99_005535 or V3C99_017395

6. uridine:phosphate alpha-D-ribosyltransferase, EC 2.4.2.3
   Pi + uridine ⇌ ribose-1-phosphate + uracil  (cytosol)
   Genes: V3C99_000905

7. UTP:ammonia ligase (ADP-forming), EC 6.3.4.2
   ATP + NH3 + UTP → ADP + CTP + H+ + Pi  (cytosol)
   Genes: V3C99_016132

8. MAR04028
   ADP + CTP ⇌ ATP + CDP  (cytosol)

9. 5,10-Methylenetetrahydrofolate:dUMP C-methyltransferase, EC 2.1.1.45
   5,10-methylene-THF + dUMP ⇌ dihydrofolate + dTMP  (cytosol)
   Genes: V3C99_006240

10. 2'-deoxyuridine 5'-triphosphate:oxydized-thioredoxin 2'-oxidoreductase, EC 1.17.4.1
   dUTP + H2O + oxidized thioredoxin ⇌ thioredoxin + UTP  (mitochondria)
   Genes: (V3C99_000041 and V3C99_001910 and V3C99_014447) or (V3C99_000041 and V3C99_001910)

11. DTMP Kinase in Mitochondria
   ATP + dTMP → ADP + dTDP  (mitochondria)
   Genes: V3C99_010977

Genes: V3C99_006384, V3C99_009732, V3C99_005535, V3C99_017395, V3C99_013510, V3C99_016132, V3C99_000905, V3C99_006240, V3C99_000041, V3C99_001910, V3C99_014447, V3C99_010977

Subsystem: Pyrimidine metabolism